Lipopolysaccharide biosynthesis in Citrobacter freundii FDAARGOS 61
Subsystem of AGORA2 Citrobacter freundii FDAARGOS 61, a genome-scale metabolic model of Citrobacter freundii FDAARGOS 61, version 2.01. It holds 30 reactions and 20 genes.

reaction | equation | compartment | EC | gene rule | PMID
KDOPSr: 3-deoxy-D-manno-octulosonic-acid 8-phosphate synthease, reversible | D-Arabinose 5-phosphate + H2O + Phosphoenolpyruvate ⇌ 3-Deoxy-D-manno-octulosonate 8-phosphate + phosphate | cytosol | 2.5.1.55 | Citrobacter_freundii_FDAARGOS_61__.RAST.CDS.3265 | -
KDOPP: 3-deoxy-manno-octulosonate-8-phosphatase | H2O + 3-Deoxy-D-manno-octulosonate 8-phosphate → 3-Deoxy-D-manno-2-octulosonate + phosphate | cytosol | 3.1.3.45 | Citrobacter_freundii_FDAARGOS_61__.RAST.CDS.1578 | -
KDOCT2: 3-deoxy-manno-octulosonate cytidylyltransferase | CTP + 3-Deoxy-D-manno-2-octulosonate → CMP-3-deoxy-D-manno-octulosonate + Diphosphate | cytosol | 2.7.7.38 | Citrobacter_freundii_FDAARGOS_61__.RAST.CDS.4258 | -
CDOSKT: 3-deoxy-D-manno-octulosonic acid transferase | CMP-3-deoxy-D-manno-octulosonate + KDO-lipid IV(A) ⇌ CMP + H+ + KDO(2)-lipid IV(A) | cytosol | 2.4.99.13 | - | -
EDTXS1: Endotoxin Synthesis (lauroyl transferase) | Dodecanoyl-ACP (n-C12:0ACP) + KDO(2)-lipid IV(A) → acyl carrier protein + KDO(2)-lipid IV(A) with laurate | cytosol | 2.3.1.- | Citrobacter_freundii_FDAARGOS_61__.RAST.CDS.3119 or Citrobacter_freundii_FDAARGOS_61__.RAST.CDS.4102 or Citrobacter_freundii_FDAARGOS_61__.RAST.CDS.2572 | -
EDTXS2: Endotoxin Synthesis (myristoyl transferase) | KDO(2)-lipid IV(A) with laurate + Myristoyl-ACP (n-C14:0ACP) → acyl carrier protein + KDO(2)-lipid (A) | cytosol | 2.3.1.- | - | -
HEPT1: heptosyltransferase I (LPS core synthesis) | ADP-L-glycero-D-manno-heptose + KDO(2)-lipid (A) → ADP + H+ + heptosyl-kdo2-lipidA | cytosol | 2.4.1.- | Citrobacter_freundii_FDAARGOS_61__.RAST.CDS.1170 | -
HEPT2: heptosyltransferase II (LPS core synthesis) | ADP-L-glycero-D-manno-heptose + heptosyl-kdo2-lipidA → ADP + H+ + heptosyl-heptosyl-kdo2-lipidA | cytosol | 2.4.1.- | Citrobacter_freundii_FDAARGOS_61__.RAST.CDS.1171 | -
HEPK1: LPS heptose kinase I (LPS core synthesis) | ATP + heptosyl-heptosyl-kdo2-lipidA → ADP + H+ + phospho-heptosyl-heptosyl-kdo2-lipidA | cytosol | 2.7.1.166 | Citrobacter_freundii_FDAARGOS_61__.RAST.CDS.1163 | -
HEPT3: heptosyltransferase III (LPS core synthesis) | ADP-L-glycero-D-manno-heptose + phospho-heptosyl-heptosyl-kdo2-lipidA → ADP + H+ + heptosyl-phospho-heptosyl-heptosyl-kdo2-lipidA | cytosol | 2.4.1.- | Citrobacter_freundii_FDAARGOS_61__.RAST.CDS.1167 | -
HEPK2: LPS heptose kinase II (LPS core synthesis) | ATP + heptosyl-phospho-heptosyl-heptosyl-kdo2-lipidA → ADP + H+ + phospho-heptosyl-phospho-heptosyl-heptosyl-kdo2-lipidA | cytosol | 2.7.1.167 | - | -
MOAT3C: 3-deoxy-D-manno-octulosonic acid transferase III (LPS core biosynthesis) | CMP-3-deoxy-D-manno-octulosonate + phospho-heptosyl-phospho-heptosyl-heptosyl-kdo2-lipidA → CMP + H+ + kdo-phospho-heptosyl-phospho-heptosyl-heptosyl-kdo2-lipidA | cytosol | 2.4.99.12 | Citrobacter_freundii_FDAARGOS_61__.RAST.CDS.3928 | -
RHAT1: rhamnosyltransferase I (LPS core biosynthesis) | dTDP-L-rhamnose + kdo-phospho-heptosyl-phospho-heptosyl-heptosyl-kdo2-lipidA → dTDP + H+ + inner core oligosaccharide lipid A (E coli) | cytosol | 2.4.1.- | - | -
GLCTR1: glucosyltransferase I (LPS core synthesis) | inner core oligosaccharide lipid A (E coli) + UDPglucose → glucosyl-inner core oligosaccharide lipid A + H+ + UDP | cytosol | 2.4.1.- | Citrobacter_freundii_FDAARGOS_61__.RAST.CDS.1162 | -
GALT1: galactosyltransferase I (LPS core synthesis) | glucosyl-inner core oligosaccharide lipid A + UDPglucose → galactosyl-glucosyl-inner core oligosaccharide lipid A + H+ + UDP | cytosol | 2.4.1.- | - | -
GLCTR2: glucosyltransferase II (LPS core synthesis) | galactosyl-glucosyl-inner core oligosaccharide lipid A + UDPglucose → glucosyl-galactosyl-glucosyl-inner core oligosaccharide lipid A + H+ + UDP | cytosol | 2.4.1.- | - | -
GLCTR3: glucosyltransferase III (LPS core synthesis) | glucosyl-galactosyl-glucosyl-inner core oligosaccharide lipid A + UDPglucose → glucosyl-glucosyl-galactosyl-glucosyl-inner core oligosaccharide lipid A + H+ + UDP | cytosol | 2.4.1.- | Citrobacter_freundii_FDAARGOS_61__.RAST.CDS.1166 | -
HEPT4: heptosyltransferase IV (LPS core synthesis) | ADP-L-glycero-D-manno-heptose + glucosyl-glucosyl-galactosyl-glucosyl-inner core oligosaccharide lipid A → ADP + core oligosaccharide lipid A + H+ | cytosol | 2.4.1.56 | - | -
MOAT: 3-deoxy-D-manno-octulosonic acid transferase | CMP-3-deoxy-D-manno-octulosonate + 2,3,23-Tetrakis(beta-hydroxymyristoyl)-D-glucosaminyl-1,6-beta-D-glucosamine 1,4-bisphosphate → CMP + H+ + KDO-lipid IV(A) | cytosol | 2.4.99.12 | - | -
S7PIr: sedoheptulose 7-phosphate isomerase (reversible) | Sedoheptulose 7-phosphate ⇌ D-Glycero-D-manno-heptose 7-phosphate | cytosol | 5.3.1.- | - | -
GMHEPK: D-glycero-D-manno-heptose 7-phosphate kinase | ATP + D-Glycero-D-manno-heptose 7-phosphate → ADP + D-Glycero-D-manno-heptose 1,7-bisphosphate + H+ | cytosol | 2.7.1.167, 2.7.7.70 | - | -
GMHEPPA: D-glycero-D-manno-heptose 1,7-bisphosphate phosphatase | D-Glycero-D-manno-heptose 1,7-bisphosphate + H2O → D-Glycero-D-manno-heptose 1-phosphate + phosphate | cytosol | 3.1.3.82, 3.1.3.83 | Citrobacter_freundii_FDAARGOS_61__.RAST.CDS.59 | -
GMHEPAT: D-glycero-D-manno-hepose 1-phosphate adenyltransferase | ATP + D-Glycero-D-manno-heptose 1-phosphate + H+ → ADP-D-glycero-D-manno-heptose + Diphosphate | cytosol | 2.7.1.167, 2.7.7.70 | - | -
AGMHE: ADP-D-glycero-D-manno-heptose epimerase | ADP-D-glycero-D-manno-heptose → ADP-L-glycero-D-manno-heptose | cytosol | 5.1.3.20 | Citrobacter_freundii_FDAARGOS_61__.RAST.CDS.1172 | -
TDPDRRr: dTDP-4-dehydrorhamnose reductase, reversible | dTDP-4-dehydro-6-deoxy-L-mannose(2-) + H+ + NADPH ⇌ dTDP-L-rhamnose + NADP+ | cytosol | 1.1.1.133 | - | -
UHGADA: UDP-3-O-acetylglucosamine deacetylase | H2O + UDP-3-O-(3-hydroxytetradecanoyl)-N-acetylglucosamine → Acetate + UDP-3-O-(3-hydroxytetradecanoyl)-D-glucosamine | cytosol | 3.5.1.108 | Citrobacter_freundii_FDAARGOS_61__.RAST.CDS.165 | -
U23GAAT: UDP-3-O-(3-hydroxymyristoyl)glucosamine acyltransferase | (R)-3-Hydroxytetradecanoyl-[acyl-carrier protein] + UDP-3-O-(3-hydroxytetradecanoyl)-D-glucosamine → acyl carrier protein + H+ + UDP-2,3-bis(3-hydroxytetradecanoyl)glucosamine | cytosol | 2.3.1.191 | Citrobacter_freundii_FDAARGOS_61__.RAST.CDS.81 | -
LPADSS: Lipid A disaccaride synthase | 2,3-Bis(3-hydroxytetradecanoyl)-beta-D-glucosaminyl 1-phosphate + UDP-2,3-bis(3-hydroxytetradecanoyl)glucosamine → H+ + Lipid A Disaccharide + UDP | cytosol | 2.4.1.182 | Citrobacter_freundii_FDAARGOS_61__.RAST.CDS.78 | -
TDSK: Tetraacyldisaccharide 4kinase | ATP + Lipid A Disaccharide → ADP + H+ + 2,3,23-Tetrakis(beta-hydroxymyristoyl)-D-glucosaminyl-1,6-beta-D-glucosamine 1,4-bisphosphate | cytosol | 2.7.1.130 | Citrobacter_freundii_FDAARGOS_61__.RAST.CDS.4261 | -
USHD: UDP-sugar hydrolase | H2O + UDP-2,3-bis(3-hydroxytetradecanoyl)glucosamine → 2 H+ + 2,3-Bis(3-hydroxytetradecanoyl)-beta-D-glucosaminyl 1-phosphate + UMP | cytosol | 3.6.1.45 | Citrobacter_freundii_FDAARGOS_61__.RAST.CDS.4662 | -

Genes: Citrobacter_freundii_FDAARGOS_61__.RAST.CDS.1172, Citrobacter_freundii_FDAARGOS_61__.RAST.CDS.3119, Citrobacter_freundii_FDAARGOS_61__.RAST.CDS.4102, Citrobacter_freundii_FDAARGOS_61__.RAST.CDS.2572, Citrobacter_freundii_FDAARGOS_61__.RAST.CDS.1162, Citrobacter_freundii_FDAARGOS_61__.RAST.CDS.1166, Citrobacter_freundii_FDAARGOS_61__.RAST.CDS.59, Citrobacter_freundii_FDAARGOS_61__.RAST.CDS.1163, Citrobacter_freundii_FDAARGOS_61__.RAST.CDS.1170, Citrobacter_freundii_FDAARGOS_61__.RAST.CDS.1171, Citrobacter_freundii_FDAARGOS_61__.RAST.CDS.1167, Citrobacter_freundii_FDAARGOS_61__.RAST.CDS.4258, Citrobacter_freundii_FDAARGOS_61__.RAST.CDS.1578, Citrobacter_freundii_FDAARGOS_61__.RAST.CDS.3265, Citrobacter_freundii_FDAARGOS_61__.RAST.CDS.78, Citrobacter_freundii_FDAARGOS_61__.RAST.CDS.3928, Citrobacter_freundii_FDAARGOS_61__.RAST.CDS.4261, Citrobacter_freundii_FDAARGOS_61__.RAST.CDS.81, Citrobacter_freundii_FDAARGOS_61__.RAST.CDS.165, Citrobacter_freundii_FDAARGOS_61__.RAST.CDS.4662